Methionine biosynthesis II

Organism: Vigna unguiculata
Source: Plant Reactome R-VUN-1119400; GO: L-methionine biosynthetic process (GO:0071265)

Inferred computationally, by protein orthology, from the curated rice pathway; names of forms and residue numbers follow that pathway's proteins.

Part of: Amino acid biosynthesis

Steps, following the curated links (steps without a link are placed after those that make their inputs):

Step 1: cystathionine beta-lyase
Inputs: H2O + CYSTA
Outputs: L-homocysteine + NH3 + PYR
Compartment: plastid stroma
Enzyme or catalyst: aminotransferase (LOC_OS11G35040.1) [cytosol]
Where:
  CYSTA = cystathionine
  PYR = pyruvate
  aminotransferase (LOC_OS11G35040.1) = any of Homologues of aminotransferase / tyrosine transaminase, Vigun01g108500.v1.2
  Homologues of aminotransferase / tyrosine transaminase = any of Vigun05g213300.v1.2, Vigun11g052100.v1.2, Vigun03g226500.v1.2
Followed by: step 2, step 3

Step 2: 5-methyltetrahydropteroyltriglutamate--homocysteine S-methyltransferase
Inputs: LHCYS + 5-methyltetrahydropteroyltri-L-glutamate
Outputs: L-Met + tetrahydropteroyltri-L-glutamate
Compartment: cytosol
Enzyme or catalyst: Homologues of 5-methyltetrahydropteroyltriglutamate--homocysteine methyltransferase (LOC_OS12G42876.1), 5-methyltetrahydropteroyltriglutamate-homocysteine S-methyltransferase activity (EC 2.1.1.14)
Where:
  LHCYS = L-homocysteine
  5-methyltetrahydropteroyltri-L-glutamate = 5-methyltetrahydropteroyltri-L-glutamic acid
  L-Met = L-methionine zwitterion
  tetrahydropteroyltri-L-glutamate = tetrahydropteroyltri-L-glutamic acid
  Homologues of 5-methyltetrahydropteroyltriglutamate--homocysteine methyltransferase (LOC_OS12G42876.1) = any of Vigun01g090400.v1.2, Vigun07g006900.v1.2, Vigun04g077800.v1.2
Follows, from another pathway: Adenosylhomocysteinase (in S-adenosyl-L-methionine cycle)
Leads on, in another pathway, to: Methionine adenosyltransferase (in Methionine salvage pathway)

Step 3: S-methyl-L-methionine+L-homocysteine->L-methionine
Inputs: LHCYS + SMM
Outputs: L-Met
Compartment: cytosol
Enzyme or catalyst: Homologues of homocysteine S-methyltransferase protein (LOC_OS12G41390.1), S-adenosylmethionine-homocysteine S-methyltransferase activity (EC 2.1.1.10)
Where:
  SMM = S-methyl-L-methionine zwitterion
  Homologues of homocysteine S-methyltransferase protein (LOC_OS12G41390.1) = any of Vigun07g236800.v1.2, Vigun01g136400.v1.2
Follows, from another pathway: Methionine S-methyltransferase (in S-methylmethionine cycle)
Leads on, in another pathway, to: Methionine S-methyltransferase (in S-methylmethionine cycle)

Step 4: homoserine kinase
Inputs: homoserine + ATP
Outputs: O-phospho-L-homoserine + ADP
Compartment: plastid stroma
Enzyme or catalyst: Vigun08g224200.v1.2 [cytosol], homoserine kinase activity (EC 2.7.1.39)
Where:
  homoserine = L-homoserine
Follows, from another pathway: homoserine dehydrogenase (in Homoserine biosynthesis)
Leads on, in another pathway, to: threonine synthase (in Threonine biosynthesis from homoserine)

Step 5: homocysteine S-methyltransferase
Inputs: LHCYS + AdoMet
Outputs: AdoHcy + L-Met
Compartment: cytosol
Enzyme or catalyst: Homologues of homocysteine S-methyltransferase protein (LOC_OS12G41390.1)
Where:
  AdoMet = S-adenosyl-L-methionine zwitterion
  AdoHcy = S-adenosyl-L-homocysteine zwitterion

Members (10): Vigun01g090400.v1.2, Vigun01g108500.v1.2, Vigun01g136400.v1.2, Vigun03g226500.v1.2, Vigun04g077800.v1.2, Vigun05g213300.v1.2, Vigun07g006900.v1.2, Vigun07g236800.v1.2, Vigun08g224200.v1.2, Vigun11g052100.v1.2